Organism: Alistipes finegoldii DSM 17242, genome GCF_000265365.1 (Bacteroidota); 10 of 11 orthologous groups of one pathway present.

- PrsA, Phosphoribosylpyrophosphate synthetase (COG0462; EC 2.7.6.1): ALFI_RS13760 (WP_014776260.1, 313 aa)
- HisG, ATP phosphoribosyltransferase (COG0040; EC 2.4.2.17): ALFI_RS14565 (WP_009598221.1, 283 aa)
- HisI2, Phosphoribosyl-ATP pyrophosphohydrolase (COG0140; EC 3.6.1.31): ALFI_RS14530 (WP_014776362.1, 206 aa)
- HisI1, Phosphoribosyl-AMP cyclohydrolase (COG0139; EC 3.5.4.19): ALFI_RS14530 (WP_014776362.1, 206 aa)
- HisA, Phosphoribosylformimino-5-aminoimidazole carboxamide ribonucleotide (ProFAR) isomerase (COG0106; EC 5.3.1.16): ALFI_RS14540 (WP_014776364.1, 243 aa)
- HisF, Imidazole glycerol-phosphate, synthase subunit (COG0107; EC 4.3.2.10): ALFI_RS14535 (WP_014776363.1, 250 aa)
- HisH, Imidazole glycerol-phosphate synthase, glutamine amidotransferase subunit (COG0118; EC 4.3.2.10): ALFI_RS14545 (WP_014776365.1, 195 aa)
- HisB2, Imidazole glycerol-phosphate dehydratase (COG0131; EC 4.2.1.19): ALFI_RS14550 (WP_014776366.1, 484 aa)
- HisB1/GmhB, Histidinol phosphatase, HAD superfamily (COG0241; EC 3.1.3.15): ALFI_RS14550 (WP_014776366.1, 484 aa)
- HisD, Histidinol dehydrogenase (COG0141; EC 1.1.1.23): ALFI_RS14560 (WP_014776368.1, 431 aa)
Not found in this genome: HIS2 (COG1387)

Pathway or system: Histidine biosynthesis.
